L-histidine degradation into L-glutamate in Nonomuraea zeae

Class: Amino-acid degradation. Proteins placed by automatic annotation (unreviewed entries).

Sub-pathway: N-formimidoyl-L-glutamate from L-histidine
Step 1 of 3: histidine ammonia-lyase (EC 4.3.1.3). Genes: hutH (ETD85_55840, A0A5S4FCN9)
  L-histidine = trans-urocanate + NH4(+) [RHEA:21232]
Step 2 of 3: urocanate hydratase (EC 4.2.1.49). Genes: hutU (ETD85_06905, A0A5S4GXU2)
  4-imidazolone-5-propanoate = trans-urocanate + H2O [RHEA:13101]
Step 3 of 3: imidazolonepropionase (EC 3.5.2.7). Genes: hutI (ETD85_06865, A0A5S4GY50)
  4-imidazolone-5-propanoate + H2O = N-formimidoyl-L-glutamate [RHEA:23660]
